A KEGG organism pathway
Organism: Cicer arietinum (chickpea) (Eukaryotes > Plants > Eudicots > Pea family)
Genes are placed on KEGG's reference pathway by orthology. The organism may not use every step.

[Reaction sequence 1]
Step 1: Acetyl-CoA + Oxaloacetate <=> Citrate. Citrate + CoA <=> Acetyl-CoA + H2O + Oxaloacetate (R00351, EC 2.3.3.1). Catalysed by citrate synthase: 101498014, 101500149, 101508357.
Step 2: Citrate <=> Isocitrate. Citrate <=> cis-Aconitate + H2O (R01325, EC 4.2.1.3). Catalysed by aconitate hydratase: 101495121, 101507957, 101515627. Then: Isocitrate <=> cis-Aconitate + H2O (R01900, EC 4.2.1.3). Catalysed by aconitate hydratase: 101495121, 101507957, 101515627. Alternatively: Citrate <=> Isocitrate (R01324, EC 4.2.1.3). Catalysed by aconitate hydratase: 101495121, 101507957, 101515627.
Step 3: Isocitrate => 2-Oxoglutarate. Isocitrate + NADP+ <=> Oxalosuccinate + NADPH + H+ (R01899, EC 1.1.1.42). Catalysed by isocitrate dehydrogenase: 101490341, 101490353, 101498989. Then: Oxalosuccinate <=> 2-Oxoglutarate + CO2 (R00268, EC 1.1.1.42). Catalysed by isocitrate dehydrogenase: 101490341, 101490353, 101498989. Alternatively: Isocitrate + NADP+ <=> 2-Oxoglutarate + CO2 + NADPH + H+ (R00267, EC 1.1.1.42). Catalysed by isocitrate dehydrogenase: 101490341, 101490353, 101498989. Alternatively: Isocitrate + NAD+ <=> 2-Oxoglutarate + CO2 + NADH + H+ (R00709, EC 1.1.1.41). Catalysed by isocitrate dehydrogenase (NAD+): 101491000, 101493754, 101507911, 101513648.
Step 4: 2-Oxoglutarate + Enzyme N6-(lipoyl)lysine => [Dihydrolipoyllysine-residue succinyltransferase] S-succinyldihydrolipoyllysine. 2-Oxoglutarate + Thiamin diphosphate <=> 3-Carboxy-1-hydroxypropyl-ThPP + CO2 (R00621, EC 1.2.4.2). Catalysed by 2-oxoglutarate dehydrogenase E1 component: 101492202, 101512380. Then: 3-Carboxy-1-hydroxypropyl-ThPP + Enzyme N6-(lipoyl)lysine <=> [Dihydrolipoyllysine-residue succinyltransferase] S-succinyldihydrolipoyllysine + Thiamin diphosphate (R03316, EC 1.2.4.2). Catalysed by 2-oxoglutarate dehydrogenase E1 component: 101492202, 101512380. Alternatively: 2-Oxoglutarate + Enzyme N6-(lipoyl)lysine <=> [Dihydrolipoyllysine-residue succinyltransferase] S-succinyldihydrolipoyllysine + CO2 (R01700, EC 1.2.4.2). Catalysed by 2-oxoglutarate dehydrogenase E1 component: 101492202, 101512380.
Step 5: [Dihydrolipoyllysine-residue succinyltransferase] S-succinyldihydrolipoyllysine <=> Succinyl-CoA + Enzyme N6-(dihydrolipoyl)lysine. Succinyl-CoA + Enzyme N6-(dihydrolipoyl)lysine <=> CoA + [Dihydrolipoyllysine-residue succinyltransferase] S-succinyldihydrolipoyllysine (R02570, EC 2.3.1.61). Catalysed by 2-oxoglutarate dehydrogenase E2 component (dihydrolipoamide succinyltransferase): 101509571.
Step 6: Enzyme N6-(dihydrolipoyl)lysine <=> Enzyme N6-(lipoyl)lysine. Enzyme N6-(dihydrolipoyl)lysine + NAD+ <=> Enzyme N6-(lipoyl)lysine + NADH + H+ (R07618, EC 1.8.1.4). Catalysed by dihydrolipoyl dehydrogenase: 101489871, 101491485, 101506895.
Step 7: Succinyl-CoA <=> Succinate. GTP + Succinate + CoA <=> GDP + Orthophosphate + Succinyl-CoA (R00432, EC 6.2.1.4). Catalysed by succinyl-CoA synthetase alpha subunit: 101490583; succinyl-CoA synthetase beta subunit: 101493504. Alternatively: ITP + Succinate + CoA <=> IDP + Orthophosphate + Succinyl-CoA (R00727, EC 6.2.1.4). Catalysed by succinyl-CoA synthetase alpha subunit: 101490583; succinyl-CoA synthetase beta subunit: 101493504.
Step 8: Succinate <=> Fumarate. Quinone + Succinate <=> Hydroquinone + Fumarate (R02164, EC 1.3.5.1). Catalysed by succinate dehydrogenase (ubiquinone) flavoprotein subunit: 101500295, 101513215; succinate dehydrogenase (ubiquinone) iron-sulfur subunit: 101492705; succinate dehydrogenase (ubiquinone) cytochrome b560 subunit: 101495449; succinate dehydrogenase (ubiquinone) subunit 4: 101509193.
Step 9: Fumarate <=> (S)-Malate. (S)-Malate <=> Fumarate + H2O (R01082, EC 4.2.1.2). Catalysed by fumarate hydratase, class II: 101512712.
Step 10: (S)-Malate <=> Oxaloacetate. (S)-Malate + NAD+ <=> Oxaloacetate + NADH + H+ (R00342, EC 1.1.1.37). Catalysed by malate dehydrogenase: 101498271, 101501958, 101507693; malate dehydrogenase: 101496231, 101499744, 101504640, 101508185.

[Reaction sequence 2]
Step 1: Pyruvate + Thiamin diphosphate => 2-(alpha-Hydroxyethyl)thiamine diphosphate. Pyruvate + Thiamin diphosphate <=> 2-(alpha-Hydroxyethyl)thiamine diphosphate + CO2 (R00014, EC 1.2.4.1). Catalysed by pyruvate dehydrogenase E1 component subunit alpha: 101493141, 101497839, 101502752, 101514768; pyruvate dehydrogenase E1 component subunit beta: 101502417, 101507207.
Step 2: 2-(alpha-Hydroxyethyl)thiamine diphosphate + Enzyme N6-(lipoyl)lysine <=> [Dihydrolipoyllysine-residue acetyltransferase] S-acetyldihydrolipoyllysine + Thiamin diphosphate (R03270, EC 1.2.4.1). Catalysed by pyruvate dehydrogenase E1 component subunit alpha: 101493141, 101497839, 101502752, 101514768; pyruvate dehydrogenase E1 component subunit beta: 101502417, 101507207.
Step 3: [Dihydrolipoyllysine-residue acetyltransferase] S-acetyldihydrolipoyllysine <=> Acetyl-CoA + Enzyme N6-(dihydrolipoyl)lysine. Acetyl-CoA + Enzyme N6-(dihydrolipoyl)lysine <=> CoA + [Dihydrolipoyllysine-residue acetyltransferase] S-acetyldihydrolipoyllysine (R02569, EC 2.3.1.12). Catalysed by pyruvate dehydrogenase E2 component (dihydrolipoyllysine-residue acetyltransferase): 101488516, 101492264, 101502335, 101509180.
- Alternative to steps 1-3: Pyruvate => Acetyl-CoA. Pyruvate + CoA + NAD+ <=> Acetyl-CoA + CO2 + NADH + H+ (R00209, EC 1.2.1.104). Catalysed by pyruvate dehydrogenase E1 component subunit alpha: 101493141, 101497839, 101502752, 101514768; pyruvate dehydrogenase E1 component subunit beta: 101502417, 101507207; dihydrolipoyl dehydrogenase: 101489871, 101491485, 101506895; pyruvate dehydrogenase E2 component (dihydrolipoyllysine-residue acetyltransferase): 101488516, 101492264, 101502335, 101509180.
Step 4: Enzyme N6-(dihydrolipoyl)lysine <=> Enzyme N6-(lipoyl)lysine. Reaction R07618 (101489871, 101491485, 101506895), as in step 6 of reaction sequence 1.

[Further reactions]
- Acetyl-CoA + Oxaloacetate <=> Citrate. ATP + Citrate + CoA <=> ADP + Orthophosphate + Acetyl-CoA + Oxaloacetate (R00352, EC 2.3.3.8). Catalysed by ATP citrate (pro-S)-lyase: 101493140, 101498978, 101501008, 101502593.
- Oxaloacetate => Phosphoenolpyruvate. ATP + Oxaloacetate <=> ADP + Phosphoenolpyruvate + CO2 (R00341, EC 4.1.1.49). Catalysed by phosphoenolpyruvate carboxykinase (ATP): 101503695, 101505828.

The pathway described above: Citrate cycle (TCA cycle) - Cicer arietinum (chickpea)
KEGG pathway cam00020
Class: Metabolism > Carbohydrate metabolism

[Modules complete in this genome]
- Citrate cycle, first carbon oxidation, oxaloacetate => 2-oxoglutarate (M00010)
- Citrate cycle, second carbon oxidation, 2-oxoglutarate => oxaloacetate (M00011)
- Gluconeogenesis, oxaloacetate => fructose-6P (M00003)
- Citrate cycle (TCA cycle, Krebs cycle) (M00009)
- Pyruvate oxidation, pyruvate => acetyl-CoA (M00307)
